A KEGG organism pathway
Organism: Desulfovibrio sp. G11 (Prokaryotes > Bacteria > Thermodesulfobacteriota > Desulfovibrio)
Projected from a reference pathway through KEGG orthologs, so not all of it need apply to this organism.

Reactions
  L-Glutamate => L-Glutamyl 5-phosphate. ATP + L-Glutamate <=> ADP + L-Glutamyl 5-phosphate (R00239, EC 2.7.2.11). Catalysed by glutamate 5-kinase: proB (CNY67_14465).
  L-Glutamyl 5-phosphate => L-Glutamate 5-semialdehyde. L-Glutamate 5-semialdehyde + Orthophosphate + NADP+ <=> L-Glutamyl 5-phosphate + NADPH + H+ (R03313, EC 1.2.1.41). Catalysed by glutamate-5-semialdehyde dehydrogenase: CNY67_12225.

Name of this pathway: Carbapenem biosynthesis - Desulfovibrio sp. G11
KEGG pathway def00332
Class: Metabolism > Biosynthesis of other secondary metabolites
